Exopolysaccharide biosynthesis - Nitrosomonas europaea
KEGG pathway neu00543
Organism: Nitrosomonas europaea (Prokaryotes > Bacteria > Betaproteobacteria > Nitrosomonas)
Derived from the reference map by orthology, which does not show that the pathway is active here.
Class: Metabolism > Glycan biosynthesis and metabolism

Genes
- algI (NE1054): putative alginate O-acetylation protein [K19294]
- NE1055: conserved hypothetical protein [K19295]
- NE1695: Bacterial transferase hexapeptide repeat [K00640; EC 2.3.1.30]
- NE0575: Bacterial transferase hexapeptide repeat [K00640; EC 2.3.1.30]
